Fatty Acid Degradation in Barnesiella sp. An22 (metagenomic species pangenome msp_0310)
Subsystem of Gut microbiome atlas model msp_0310, a genome-scale metabolic model of Barnesiella sp. An22 (metagenomic species pangenome msp_0310). It holds 8 reactions.
The model file names no subsystems; reactions are grouped by the subsystem or pathway that their identifiers have in BiGG, VMH, KEGG or MetaCyc, so a group may be only a fragment of its pathway.

- Crotonyl-CoA + FADH2 => FAD + Butyryl-CoA in the cytosol. Butanoyl-CoA:oxygen 2-oxidoreductase (EC 1.3.3.6, 1.3.99.2, 1.3.99.3, 1.3.99.-), no gene assigned.
- FADH2 + (2E)-Hexadecenoyl-CoA => FAD + Palmitoyl-CoA in the cytosol. Palmitoyl-CoA:oxygen 2-oxidoreductase (EC 1.3.3.6, 1.3.99.3, 1.3.99.13, 1.3.99.-), no gene assigned.
- FADH2 + (2E)-Octenoyl-CoA => FAD + Octanoyl-CoA in the cytosol. Octanoyl-CoA:oxygen 2-oxidoreductase (EC 1.3.3.6, 1.3.99.3, 1.3.99.13, 1.3.99.-), no gene assigned.
- FADH2 + (2E)-Dodecenoyl-CoA => FAD + Lauroyl-CoA in the cytosol. Lauroyl-CoA:(acceptor) 2,3-oxidoreductase (EC 1.3.3.6, 1.3.99.3, 1.3.99.13, 1.3.99.-), no gene assigned.
- FADH2 + (2E)-Tetradecenoyl-CoA => FAD + Myristoyl-CoA in the cytosol. Tetradecanoyl-CoA:(acceptor) 2,3-oxidoreductase (EC 1.3.3.6, 1.3.99.3, 1.3.99.13, 1.3.99.-), no gene assigned.
- FADH2 + (2E)-Hexenoyl-CoA => FAD + Hexanoyl-CoA in the cytosol. Hexanoyl-CoA:(acceptor) 2,3-oxidoreductase (EC 1.3.3.6, 1.3.99.2, 1.3.99.3, 1.3.99.13, 1.3.99.-), no gene assigned.
- FADH2 + (2E)-Decenoyl-CoA => FAD + Decanoyl-CoA in the cytosol. Decanoyl-CoA:(acceptor) 2,3-oxidoreductase (EC 1.3.3.6, 1.3.99.3, 1.3.99.13, 1.3.99.-), no gene assigned.
- NAD + Reduced rubredoxin <=> NADH + H+ + Oxidized rubredoxin in the cytosol. Rubredoxin:NAD+ oxidoreductase (EC 1.18.1.1, 1.18.1.4), no gene assigned.